lipid-dependent phytate biosynthesis I (via Ins(1,4,5)P3)

Organism: Cucumis melo
Source: MuskmelonCyc enzyme list, placed on PMN pathways by enzyme name (computationally predicted pathway/genome database)

Identifier: PWY-4541
Synonyms: lipid-dependent phytic acid biosynthesis I (via Ins(1,4,5)P3); lipid-dependent InsP6 biosynthesis I (via Ins(1,4,5)P3)
Pathway class: Cyclitol Degradation; Cyclitols Biosynthesis
Linked pathways: D-myo-inositol 1,3,4,5,6-pentakisphosphate -> lipid-dependent phytate biosynthesis II (via Ins(1,3,4)P3); D-myo-inositol (1,4,5)-trisphosphate -> phospholipases

Summary (from the reference record of this pathway):
General Information: Phytate (phytic acid) is the most abundant myo-inositol phosphate (hexakisphosphate) in plant cells. Phytate serves as a storage form of myo-inositol, phosphate and mineral nutrients for utilization during seed germination and seedling growth. It is deposited within single-membrane storage organelles referred to as protein bodies and is usually present as mixed complexes with minerals (K+, Mg2+, Ca2+, Fe2+, Zn2+) known as phytin [PMID 11590064, 8744268]. Up to 80% of the total seed phosphorus is stored in phytin [PMID 15700415]. Although phytate is found in large quantities in seeds, it is also present in other plant tissues and organs such as pollen, roots, tuber and turions (for review see [PMID 14568069]). The potential of phytate to form very stable complexes with mineral and proteins confers upon this molecule its notorious antinutritional properties. Humans and monogastric animals lack the hydrolytic phytases in their digestive tract. Therefore, the high concentrations of phytate in food grains and its ability to chelate mineral cations compromise mineral absorption. Undigested phytate in animal waste also contributes to eutrophication and environmental phosphorus pollution [PMID 11590064, 11906835]. Currently, little is known of the biosynthesis of phytate. There appears to be several routes of synthesis: a lipid-dependent route which uses Ins(1,4,5)P3 produced from phosphatidylinositol 4,5-biphosphate hydrolysis by phospholipase C (see phospholipases), and a lipid-independent route relying on the phosphorylation of myo-inositol or Ins(3)P. This Pathway in Plants: In this pathway, phytate is obtained from the successive phosphorylation of Ins(1,4,5)P3. This latter compound is released from PtdIns(4,5)P2 (phosphatidylinositol 4,5-biphosphate) by the action of a specific phospholipase C. The following phosphorylation steps are catalyzed by two enzymes: an Ins(1,4,5)P3 3-/5-/6-kinase, which in Arabidopsis thaliana is encoded by two genes, AtIPK2α andAtIPK2β; and an inositol polyphosphate 2-kinase, encoded by the Arabidopsis AtIPK1 gene. All of these proteins can catalyze the conversion of several inositol phosphates.

Steps:
1. D-myo-inositol (1,4,5)-trisphosphate + ATP => H+ + D-myo-inositol (1,4,5,6)-tetrakisphosphate + ADP (EC 2.7.1.151; 2.7.1.151-RXN)
   enzyme: myo-inositol-1,4,5-trisphosphate 6-kinase, encoded by MELO3C017795.2
2. D-myo-inositol (1,4,5,6)-tetrakisphosphate + ATP => H+ + D-myo-inositol 1,3,4,5,6-pentakisphosphate + ADP (EC 2.7.1.151; RXN-7162)
   enzyme: myo-inositol (1,4,5,6)-tetrakisphosphate 3-phosphatase, encoded by MELO3C017795.2
3. ATP + D-myo-inositol 1,3,4,5,6-pentakisphosphate => ADP + phytate + H+ (EC 2.7.1.158; RXN-7163)
   enzyme: inositol-1,3,4,5,6-pentakisphosphate 2-kinase, encoded by MELO3C013840.2, MELO3C010962.2, MELO3C003426.2, MELO3C003802.2
4. D-myo-inositol (1,4,5,6)-tetrakisphosphate + ATP => H+ + D-myo-inositol (1,2,4,5,6)-pentakisphosphate + ADP (EC 2.7.1; RXN-7182)
   no enzyme is linked to this step in the database
   follows step 1

Genes (5): MELO3C017795.2, MELO3C013840.2, MELO3C010962.2, MELO3C003426.2, MELO3C003802.2
